Organism: Aerococcus tenax. Proteins placed by automatic annotation (unreviewed entries).

Sub-pathway: L-glutamate 5-semialdehyde from L-glutamate
Step 1 of 2: glutamate 5-kinase (EC 2.7.2.11). Genes: proB (F6I34_02555, A0A329PZK1)
  L-glutamate + ATP = L-glutamyl 5-phosphate + ADP [RHEA:14877]
Step 2 of 2: glutamate-5-semialdehyde dehydrogenase (EC 1.2.1.41). Genes: proA (F6I34_02560, A0A5N1BT02)
  L-glutamate 5-semialdehyde + phosphate + NADP(+) = L-glutamyl 5-phosphate + NADPH + H(+) [RHEA:19541]

Sub-pathway: L-proline from L-glutamate 5-semialdehyde
Step 1 of 1: pyrroline-5-carboxylate reductase (EC 1.5.1.2). Genes: proC (F6I34_07655, A0A5N1BFD5)
  L-proline + NADP(+) = (S)-1-pyrroline-5-carboxylate + NADPH + 2 H(+) [RHEA:14109]
  L-proline + NAD(+) = (S)-1-pyrroline-5-carboxylate + NADH + 2 H(+) [RHEA:14105]

Pathway: L-proline biosynthesis (amino-acid biosynthesis) in Aerococcus tenax.
